Biotin biosynthesis II

Organism: Triticum aestivum
Source: Plant Reactome R-TAE-1119610; GO: biotin biosynthetic process (GO:0009102)

Inferred computationally, by protein orthology, from the curated rice pathway; names of forms and residue numbers follow that pathway's proteins.

Parent pathway: Cofactor biosyntheses

Steps in order:

(1) 8-amino-7-oxononanoate synthase
Reaction: pimeloyl-CoA + L-Ala -> 7-keto-8-aminopelargonate + CO2 + CoA-SH
Compartment: cytosol
Enzyme or catalyst: 8-amino-7-oxononanoate synthase, 8-amino-7-oxononanoate synthase activity (EC 2.3.1.47)
Where:
  L-Ala = L-alanine zwitterion
  7-keto-8-aminopelargonate = 8-amino-7-oxononanoic acid
  CoA-SH = coenzyme A(4-)
  8-amino-7-oxononanoate synthase = any of Homologues of Threonine aldolase, Homologues of serine palmitoyltransferase 2 (LOC_OS01G70370.1)
  Homologues of Threonine aldolase = any of LOC123105991, LOC123046120, LOC123105984, LOC123190141, LOC123049791, LOC123108417, LOC123189889, LOC123041826, TraesCS4D02G347900, LOC123089572, LOC123054000, LOC123099040, LOC123093808
  Homologues of serine palmitoyltransferase 2 (LOC_OS01G70370.1) = any of LOC123072112, LOC123063208
Followed by: step 2

(2) adenosylmethionine--8-amino-7-oxononanoate aminotransferase
Reaction: 7-keto-8-aminopelargonate + AdoMet -> S-adenosyl-4-methylthio-2-oxobutanoate + 7,8-diaminopelargonate
Compartment: cytosol
Enzyme or catalyst: adenosylmethionine--8-amino-7-oxononanoate transaminase, S-adenosyl-L-methionine:8-amino-7-oxononanoate transaminase activity (EC 2.6.1.62)
Where:
  AdoMet = S-adenosyl-L-methionine zwitterion
  S-adenosyl-4-methylthio-2-oxobutanoate = S-adenosyl-4-methylthio-2-oxobutanoic acid
  7,8-diaminopelargonate = 7,8-diaminononanoic acid
  adenosylmethionine--8-amino-7-oxononanoate transaminase = any of Homologues of aminotransferase (LOC_OS08G10510.1), Homologues of aminotransferase (LOC_OS05G39770.1), Homologues of aminotransferase (LOC_OS03G21960.1), Homologues of aminotransferase (LOC_OS03G44150), Homologues of aminotransferase (LOC_OS08G14770.1)
  Homologues of aminotransferase (LOC_OS08G10510.1) = any of LOC123156993, LOC123165077, TraesCS7A02G334200
  Homologues of aminotransferase (LOC_OS05G39770.1) = any of LOC123182362, LOC542824, LOC123136936
  Homologues of aminotransferase (LOC_OS03G21960.1) = any of LOC123094831, LOC123081930, LOC123099923
  Homologues of aminotransferase (LOC_OS03G44150) = any of LOC123122724, LOC123104911, LOC123113202
  Homologues of aminotransferase (LOC_OS08G14770.1) = any of LOC123144196, TraesCS6B02G191300, TraesCS6A02G160100

(3) biotin synthase
Reaction: a sulfurated sulfur donor + a sulfur donor + dethiobiotin -> an unsulfurated sulfur acceptor + 9-mercaptodethiobiotin
Compartment: cytosol
Enzyme or catalyst: Homologues of biotin synthase (LOC_OS08G42730.1), biotin synthase activity (EC 2.8.1.6)
Where:
  Homologues of biotin synthase (LOC_OS08G42730.1) = any of LOC123152220, TraesCS7D02G267400, LOC123159206
Followed by: step 4

(4) biotin synthase
Reaction: 9-mercaptodethiobiotin -> Btn
Compartment: cytosol
Enzyme or catalyst: Homologues of biotin synthase (LOC_OS08G42730.1), biotin synthase activity (EC 2.8.1.6)
Where:
  Btn = biotin

Members (33): LOC123041826, LOC123046120, LOC123049791, LOC123054000, LOC123063208, LOC123072112, LOC123081930, LOC123089572, LOC123093808, LOC123094831, LOC123099040, LOC123099923, LOC123104911, LOC123105984, LOC123105991, LOC123108417, LOC123113202, LOC123122724, LOC123136936, LOC123144196, LOC123152220, LOC123156993, LOC123159206, LOC123165077, LOC123182362, LOC123189889, LOC123190141, LOC542824, TraesCS4D02G347900, TraesCS6A02G160100, TraesCS6B02G191300, TraesCS7A02G334200, TraesCS7D02G267400